EMBL GEMs Pelagibacterium luteolum CGMCC 1 10267: Glycolysis / Gluconeogenesis
Organism: Pelagibacterium luteolum CGMCC 1 10267
19 reactions and 24 genes.
The model file names no subsystems; reactions are grouped by the subsystem or pathway that their identifiers have in BiGG, VMH, KEGG or MetaCyc, so a group may be only a fragment of its pathway.

1. Alcohol dehydrogenase (ethanol, NADP), EC 1.1.1.1, 1.1.1.184, 1.1.1.2
   Ethanol + Nicotinamide adenine dinucleotide phosphate <=> Acetaldehyde + H+ + Nicotinamide adenine dinucleotide phosphate - reduced  (cytosol)
   Genes: WP_090599953.1

2. Enolase, EC 4.2.1.11
   D-Glycerate 2-phosphate <=> H2O + Phosphoenolpyruvate  (cytosol)
   Genes: WP_090597279.1

3. Pyruvate kinase, EC 2.7.1.40
   ADP + H+ + Phosphoenolpyruvate => ATP + Pyruvate  (cytosol)
   Genes: WP_090596188.1 or WP_090596971.1 or WP_090599434.1

4. L-lactate dehydrogenase, EC 1.1.1.27
   L-Lactate + Nicotinamide adenine dinucleotide <=> H+ + Nicotinamide adenine dinucleotide - reduced + Pyruvate  (cytosol)

5. Fructose-bisphosphatase, EC 3.1.3.11
   D-Fructose 1,6-bisphosphate + H2O => D-Fructose 6-phosphate + Phosphate  (cytosol)
   Genes: WP_090596478.1 or WP_090597788.1 or WP_090599778.1

6. Fructose 6-phosphate aldolase, EC 4.1.2
   D-Fructose 6-phosphate <=> Dihydroxyacetone + Glyceraldehyde 3-phosphate  (cytosol)

7. Glyceraldehyde-3-phosphate dehydrogenase, EC 1.2.1.59
   Glyceraldehyde 3-phosphate + Nicotinamide adenine dinucleotide + Phosphate <=> 3-Phospho-D-glyceroyl phosphate + H+ + Nicotinamide adenine dinucleotide - reduced  (cytosol)
   Genes: WP_090598718.1

8. Phosphoglycerate kinase, EC 2.7.2.3
   3-Phospho-D-glycerate + ATP <=> 3-Phospho-D-glyceroyl phosphate + ADP  (cytosol)
   Genes: WP_090598711.1

9. Triose-phosphate isomerase, EC 5.3.1.1
   Dihydroxyacetone phosphate <=> Glyceraldehyde 3-phosphate  (cytosol)
   Genes: WP_090597280.1 or WP_090598711.1

10. Glucose-6-phosphate isomerase, EC 5.3.1.9
   D-Glucose 6-phosphate <=> D-Fructose 6-phosphate  (cytosol)
   Genes: WP_090595883.1

11. Hexokinase (D-glucose:ATP), EC 2.7.1.2
   ATP + D-Glucose => ADP + D-Glucose 6-phosphate + H+  (cytosol)
   Genes: WP_090589902.1 or WP_090599076.1

12. PEPCK re, EC 4.1.1.32
   GTP + Oxaloacetate => CO2 + GDP + Phosphoenolpyruvate  (cytosol)
   Genes: WP_090591434.1

13. Phosphoglycerate mutase, EC 5.4.2.12
   D-Glycerate 2-phosphate <=> 3-Phospho-D-glycerate  (cytosol)
   Genes: WP_090591030.1 or WP_090591832.1 or WP_090593231.1

14. 1,4-alpha-glucan branching enzyme (glycogen -> bglycogen), EC 2.4.1.18
   Glycogen => Branching glycogen  (cytosol)
   Genes: WP_090594077.1

15. Glycogen phosphorylase, EC 2.4.1.1
   Branching glycogen + Phosphate => D-Glucose 1-phosphate  (cytosol)
   Genes: WP_090594080.1

16. Glucose-1-phosphate adenylyltransferase, EC 2.7.7.27
   ATP + D-Glucose 1-phosphate + H+ => ADPglucose + Diphosphate  (cytosol)
   Genes: WP_090594073.1 or WP_090596935.1

17. Glycogen synthase (ADPGlc), EC 2.4.1.21
   ADPglucose => ADP + Glycogen + H+  (cytosol)
   Genes: WP_090594071.1

18. Glycogen phosphorylase
   Glycogen + Phosphate => D-Glucose 1-phosphate  (cytosol)
   Genes: WP_090594077.1 or WP_090594080.1

19. Glycogen debranching enzyme (bglycogen -> glycogen), EC 2.4.1.18
   Branching glycogen => Glycogen  (cytosol)
   Genes: WP_090592317.1